A KEGG organism pathway
Organism: Pararhodospirillum photometricum (Prokaryotes > Bacteria > Alphaproteobacteria > Pararhodospirillum)
The steps and any description are KEGG's general ones. This genome's genes are matched to them by orthology.
Only part of this genome's gene assignments is listed here.

[Reaction sequence 1]
Step 1: D-Glucose 1-phosphate => dTDP-glucose. dTTP + D-Glucose 1-phosphate <=> Diphosphate + dTDP-glucose (R02328, EC 2.7.7.24). Catalysed by glucose-1-phosphate thymidylyltransferase: RSPPHO_03248.
Step 2: dTDP-glucose => dTDP-4-oxo-6-deoxy-D-glucose. dTDP-glucose <=> dTDP-4-oxo-6-deoxy-D-glucose + H2O (R06513, EC 4.2.1.46). Catalysed by dTDP-glucose 4,6-dehydratase: RSPPHO_03251.
Step 3: dTDP-4-oxo-6-deoxy-D-glucose <=> dTDP-4-dehydro-beta-L-rhamnose (R06514, EC 5.1.3.13). Catalysed by dTDP-4-dehydrorhamnose 3,5-epimerase: rfbC (RSPPHO_01176), RSPPHO_02448.
Step 4: dTDP-4-dehydro-beta-L-rhamnose => dTDP-L-rhamnose. dTDP-L-rhamnose + NADP+ <=> dTDP-4-dehydro-beta-L-rhamnose + NADPH + H+ (R02777, EC 1.1.1.133). Catalysed by dTDP-4-dehydrorhamnose reductase: RSPPHO_03250.

The pathway described above: Polyketide sugar unit biosynthesis - Pararhodospirillum photometricum
KEGG pathway rpm00523
Class: Metabolism > Metabolism of terpenoids and polyketides

[Modules complete in this genome]
  dTDP-L-Rha biosynthesis, Glc-1P => dTDP-L-Rha (M00793)
